Gluconeogenesis in Sporolactobacillus inulinus CASD

Class: Carbohydrate biosynthesis. Proteins placed by automatic annotation (unreviewed entries).

Member: fructose-bisphosphatase (EC 3.1.3.11). Genes: fbp (SINU_02000, A0A0U1QS22)
  beta-D-fructose 1,6-bisphosphate + H2O = beta-D-fructose 6-phosphate + phosphate [RHEA:11064]
Member: glucose-6-phosphate isomerase (EC 5.3.1.9). Genes: pgi (SINU_06280, A0A0U1QPP1)
  alpha-D-glucose 6-phosphate = beta-D-fructose 6-phosphate [RHEA:11816]
Member: triose-phosphate isomerase (EC 5.3.1.1). Genes: tpiA (SINU_13245, A0A0U1QL12)
  D-glyceraldehyde 3-phosphate = dihydroxyacetone phosphate [RHEA:18585]
Member: phosphoenolpyruvate carboxykinase (ATP) (EC 4.1.1.49). Genes: pckA (SINU_05795, A0A0U1QPU7)
  oxaloacetate + ATP = phosphoenolpyruvate + ADP + CO2 [RHEA:18617]
Member: L-serine ammonia-lyase (EC 4.3.1.17). Genes: SINU_11215 (A0A0U1QM29)
  L-serine = pyruvate + NH4(+) [RHEA:19169]
